Acinetobacter_bereziniae_strain_XH901_SEED_model (emmamglass/reconstructor): Reactions with no subsystem (part 2 of 3)
Organism: Acinetobacter bereziniae
379 reactions and 244 genes.

125. glycerol-3-phosphate dehydrogenase (menaquinone-8) (rxn08557_c0), EC 1.1.99.5
   Glycerol-3-phosphate + Menaquinone 8 => Glycerone-phosphate + Menaquinol 8  (cytosol_0)
   Genes: fig|106648.24.peg.1067

126. Glycerone phosphate phosphohydrolase (alkaline optimum) (rxn00743_c0), EC 3.1.3.1, 3.1.3.2
   H2O + Glycerone-phosphate => Phosphate + Glycerone  (cytosol_0)
   Genes: fig|106648.24.peg.349 or fig|106648.24.peg.1606 or fig|106648.24.peg.4125 or fig|106648.24.peg.1607

127. fumarate reductase (rxn08527_c0), EC 1.3.99.1
   Fumarate + Menaquinol 8 <=> Succinate + Menaquinone 8  (cytosol_0)
   Genes: fig|106648.24.peg.3180 or (fig|106648.24.peg.3182 and unknown genes and fig|106648.24.peg.3181 and unknown genes or (fig|106648.24.peg.3180 and fig|106648.24.peg.3179)

128. fumarate reductase (rxn08528_c0), EC 1.3.99.1
   Fumarate + 2-Demethylmenaquinol 8 <=> Succinate + 2-Demethylmenaquinone 8  (cytosol_0)
   Genes: fig|106648.24.peg.3180 or (fig|106648.24.peg.3182 and unknown genes and fig|106648.24.peg.3181 and unknown genes or (fig|106648.24.peg.3180 and fig|106648.24.peg.3179)

129. quinone reductase (rxn08976_c0), EC 1.6.5.2, 1.6.5.3
   NADH + H+ + 2-Demethylmenaquinone 8 => NAD + 2-Demethylmenaquinol 8  (cytosol_0)
   Genes: fig|106648.24.peg.3075

130. S-adenosylmethione:2-demethylmenaquinone methyltransferase (rxn10094_c0)
   S-Adenosyl-L-methionine + 2-Demethylmenaquinone 8 => Menaquinone 8 + S-Adenosyl-homocysteine + H+  (cytosol_0)
   Genes: unknown gene

131. S-Adenosyl-L-methionine:calmodulin-L-lysine N6-methyltransferase (rxn06570_c0), EC 2.1.1.60
   S-Adenosyl-L-methionine + Calmodulin L-lysine <=> S-Adenosyl-homocysteine + H+ + Calmodulin N6-methyl-L-lysine  (cytosol_0)
   Genes: fig|106648.24.peg.54

132. S-adenosylmethione:2-demthylmenaquinone methyltransferase (menaquinone 7) (rxn13661_c0)
   H+ + S-Adenosyl-homocysteine + Menaquinone 7 => 2dmmq7 + S-Adenosyl-L-methionine  (cytosol_0)
   Genes: unknown gene

133. Biotin synthase (rxn08180_c0), EC 2.8.1.6
   S-Adenosyl-L-methionine + S + Dethiobiotin => L-Methionine + H+ + BIOT + 5'-Deoxyadenosine  (cytosol_0)
   Genes: fig|106648.24.peg.2595

134. Methyltransferase (rxn11944_c0), EC 2.1.1.-
   S-Adenosyl-L-methionine + Tetrahydropteroyltri-L-glutamate => S-Adenosyl-homocysteine + H+ + 5-Methyltetrahydropteroyltri-L-glutamate  (cytosol_0)
   Genes: fig|106648.24.peg.4199

135. 1 4 dihydroxy 2 naphthoate octaprenyltransferase (rxn05267_c0)
   CO2 + PPi + NADH + H+ + 2dmmq7 => all-trans-Heptaprenyl diphosphate + 1-4-Dihydroxy-2-naphthoate + NAD  (cytosol_0)
   Genes: unknown gene

136. rxn12008 (rxn12008_c0), EC 2.5.1.-
   all-trans-Heptaprenyl diphosphate + Isopentenyldiphosphate => H+ + Farnesylfarnesylgeraniol + PPi  (cytosol_0)
   Genes: unknown gene

137. NADH dehydrogenase (menaquinone-8 & 0 protons) (rxn08971_c0), EC 1.6.5.3
   NADH + H+ + Menaquinone 8 => NAD + Menaquinol 8  (cytosol_0)
   Genes: fig|106648.24.peg.3075

138. Malate dehydrogenase (menaquinone 8 as acceptor) (rxn08901_c0), EC 1.1.99.16
   L-Malate + Menaquinone 8 => Oxaloacetate + Menaquinol 8  (cytosol_0)
   Genes: fig|106648.24.peg.1893

139. L-Lactate dehydrogenase (menaquinone) (rxn08793_c0), EC 1.1.2.3
   L-Lactate + Menaquinone 8 => Pyruvate + Menaquinol 8  (cytosol_0)
   Genes: fig|106648.24.peg.3643 or fig|106648.24.peg.3031 or fig|106648.24.peg.2469

140. N5 L 1 carboxyethyl L ornithine NADP plus oxidoreductase L ornithine dorming (rxn00466_c0), EC 1.5.1.24
   H2O + NADP + N5-(L-1-Carboxyethyl)-L-ornithine <=> NADPH + Pyruvate + Ornithine + H+  (cytosol_0)
   Genes: fig|106648.24.peg.1643

141. 2-Acetolactate pyruvate-lyase (carboxylating) (rxn02185_c0), EC 2.2.1.6
   TPP + ALCTT <=> Pyruvate + 2-Hydroxyethyl-ThPP  (cytosol_0)
   Genes: fig|106648.24.peg.574 and fig|106648.24.peg.575

142. (S)-2-Aceto-2-hydroxybutanoate pyruvate-lyase (carboxylating) (rxn03194_c0), EC 2.2.1.6
   2-Oxobutyrate + 2-Hydroxyethyl-ThPP <=> TPP + 2-Aceto-2-hydroxybutanoate  (cytosol_0)
   Genes: fig|106648.24.peg.575 and fig|106648.24.peg.574

143. Lysophospholipase L2 (2-acylglycerophosphotidate, n-C16:0) (rxn08820_c0), EC 3.1.1.5
   H2O + 2-hexadecanoyl-sn-glycerol 3-phosphate <=> 2 H+ + Glycerol-3-phosphate + Palmitate  (cytosol_0)
   Genes: fig|106648.24.peg.1412 or fig|106648.24.peg.2562 or fig|106648.24.peg.1404 or fig|106648.24.peg.1406 or fig|106648.24.peg.2542

144. glycerol-3-phosphate acyltransferase (C14:0) (rxn08547_c0), EC 2.3.1.15
   Glycerol-3-phosphate + Myristoyl-ACP => ACP + 1-tetradecanoyl-sn-glycerol 3-phosphate  (cytosol_0)
   Genes: fig|106648.24.peg.2341 or fig|106648.24.peg.446

145. myristoyl-1-acylglycerol-3-phosphate O-acyltransferase (rxn10212_c0), EC 2.3.1.51
   H+ + Myristoyl-CoA + 1-tetradecanoyl-sn-glycerol 3-phosphate => CoA + 1,2-ditetradecanoyl-sn-glycerol 3-phosphate  (cytosol_0)
   Genes: fig|106648.24.peg.981

146. CDP-diacylglycerol synthetase (n-C14:0) (rxn08307_c0), EC 2.7.7.41
   CTP + 1,2-ditetradecanoyl-sn-glycerol 3-phosphate <=> PPi + H+ + CDP-1,2-ditetradecanoylglycerol  (cytosol_0)
   Genes: fig|106648.24.peg.2327 or fig|106648.24.peg.2452

147. Phosphatidylserine syntase (n-C14:0) (rxn09206_c0), EC 2.7.8.8
   L-Serine + CDP-1,2-ditetradecanoylglycerol => CMP + 2 H+ + phosphatidylserine ditetradecanoyl  (cytosol_0)
   Genes: fig|106648.24.peg.3777

148. Phosphatidylserine decarboxylase (n-C14:0) (rxn09198_c0), EC 4.1.1.65
   2 H+ + phosphatidylserine ditetradecanoyl <=> CO2 + phosphatidylethanolamine ditetradecanoyl  (cytosol_0)
   Genes: fig|106648.24.peg.4222

149. Phosphatidylglycerol synthase (n-C14:0) (rxn09109_c0), EC 2.7.8.5
   Glycerol-3-phosphate + CDP-1,2-ditetradecanoylglycerol <=> CMP + Phosphatidylglycerophosphate ditetradecanoyl  (cytosol_0)
   Genes: fig|106648.24.peg.4026

150. phosphatidylglycerol phosphate phosphatase (n-C14:0) (rxn09102_c0), EC 3.1.3.27
   H2O + Phosphatidylglycerophosphate ditetradecanoyl => Phosphate + H+ + Phosphatidylglycerol ditetradecanoyl  (cytosol_0)
   Genes: fig|106648.24.peg.4234

151. diacylglycerol kinase (n-C14:0) (rxn08295_c0), EC 2.7.1.107
   ATP + 1,2-Diacyl-sn-glycerol ditetradecanoyl <=> ADP + 1,2-ditetradecanoyl-sn-glycerol 3-phosphate  (cytosol_0)
   Genes: fig|106648.24.peg.1076

152. Lysophospholipase L1 (2-acylglycerophosphotidate, n-C14:0) (periplasm) (rxn08797_c0), EC 3.1.1.5
   H2O + 1-tetradecanoyl-sn-glycerol 3-phosphate <=> H+ + Glycerol-3-phosphate + Myristic acid  (cytosol_0)
   Genes: fig|106648.24.peg.2542 or fig|106648.24.peg.1406 or fig|106648.24.peg.1404 or fig|106648.24.peg.2562 or fig|106648.24.peg.1412

153. glycerol-3-phosphate acyltransferase (C18:1) (rxn08552_c0), EC 2.3.1.15
   2 H+ + Glycerol-3-phosphate + Octadecenoyl-ACP => ACP + 1-octadec-11-enoyl-sn-glycerol 3-phosphate  (cytosol_0)
   Genes: fig|106648.24.peg.2341 or fig|106648.24.peg.446

154. 1-octadec-7-enoyl-sn-glycerol 3-phosphate O-acyltransferase (n-C18:1) (rxn08089_c0), EC 2.3.1.51
   H+ + Octadecenoyl-ACP + 1-octadec-11-enoyl-sn-glycerol 3-phosphate => ACP + 1,2-dioctadec-11-enoyl-sn-glycerol 3-phosphate  (cytosol_0)
   Genes: fig|106648.24.peg.981

155. diacylglycerol kinase (n-C18:1) (rxn08300_c0), EC 2.7.1.107
   ATP + 1,2-Diacyl-sn-glycerol dioctadec-11-enoyl <=> ADP + 1,2-dioctadec-11-enoyl-sn-glycerol 3-phosphate  (cytosol_0)
   Genes: fig|106648.24.peg.1076

156. CDP-diacylglycerol synthetase (n-C18:1) (rxn08312_c0), EC 2.7.7.41
   CTP + 1,2-dioctadec-11-enoyl-sn-glycerol 3-phosphate <=> PPi + H+ + CDP-1,2-dioctadec-11-enoylglycerol  (cytosol_0)
   Genes: fig|106648.24.peg.2327 or fig|106648.24.peg.2452

157. Phosphatidylserine syntase (n-C18:1) (rxn09211_c0), EC 2.7.8.8
   L-Serine + CDP-1,2-dioctadec-11-enoylglycerol => CMP + 2 H+ + phosphatidylserine dioctadec-11-enoyl  (cytosol_0)
   Genes: fig|106648.24.peg.3777

158. Phosphatidylserine decarboxylase (n-C18:1) (rxn09203_c0), EC 4.1.1.65
   2 H+ + phosphatidylserine dioctadec-11-enoyl <=> CO2 + phosphatidylethanolamine dioctadec-11-enoyl  (cytosol_0)
   Genes: fig|106648.24.peg.4222

159. Phosphatidylglycerol synthase (n-C14:1) (rxn09110_c0), EC 2.7.8.5
   Glycerol-3-phosphate + CDP-1,2-ditetradec-7-enoylglycerol <=> CMP + Phosphatidylglycerophosphate ditetradec-7-enoyl  (cytosol_0)
   Genes: fig|106648.24.peg.4026

160. phosphatidylglycerol phosphate phosphatase (n-C14:1) (rxn09103_c0), EC 3.1.3.27
   H2O + Phosphatidylglycerophosphate ditetradec-7-enoyl => Phosphate + H+ + Phosphatidylglycerol ditetradec-7-enoyl  (cytosol_0)
   Genes: fig|106648.24.peg.4234

161. Lysophospholipase L2 (2-acylglycerophosphotidate, n-C14:0) (rxn08818_c0), EC 3.1.1.5
   H2O + 2-tetradecanoyl-sn-glycerol 3-phosphate <=> 2 H+ + Glycerol-3-phosphate + Myristic acid  (cytosol_0)
   Genes: fig|106648.24.peg.1412 or fig|106648.24.peg.2562 or fig|106648.24.peg.1404 or fig|106648.24.peg.1406 or fig|106648.24.peg.2542

162. glycerol-3-phosphate acyltransferase (C14:1) (rxn08548_c0), EC 2.3.1.15
   2 H+ + Glycerol-3-phosphate + Tetradecenoyl-ACP => ACP + 1-tetradec-7-enoyl-sn-glycerol 3-phosphate  (cytosol_0)
   Genes: fig|106648.24.peg.446 or fig|106648.24.peg.2341

163. Lysophospholipase L1 (2-acylglycerophosphotidate, n-C14:1) (periplasm) (rxn08798_c0), EC 3.1.1.5
   H2O + 1-tetradec-7-enoyl-sn-glycerol 3-phosphate => 2 H+ + Glycerol-3-phosphate + tetradecenoate  (cytosol_0)
   Genes: fig|106648.24.peg.1412 or fig|106648.24.peg.2562 or fig|106648.24.peg.1404 or fig|106648.24.peg.1406 or fig|106648.24.peg.2542

164. glycerol 3 phosphate acyl coa acyltransferase 16 0 (rxn10202_c0), EC 2.3.1.15
   H+ + Glycerol-3-phosphate + Palmitoyl-CoA => CoA + 1-hexadecanoyl-sn-glycerol 3-phosphate  (cytosol_0)
   Genes: fig|106648.24.peg.446 or fig|106648.24.peg.2341

165. 1-hexadecanoyl-sn-glycerol 3-phosphate O-acyltransferase (n-C16:0) (rxn08086_c0), EC 2.3.1.51
   H+ + Palmitoyl-ACP + 1-hexadecanoyl-sn-glycerol 3-phosphate => ACP + 1,2-dihexadecanoyl-sn-glycerol 3-phosphate  (cytosol_0)
   Genes: fig|106648.24.peg.981

166. diacylglycerol kinase (n-C16:0) (rxn08297_c0), EC 2.7.1.107
   ATP + 1,2-Diacyl-sn-glycerol dihexadecanoyl <=> ADP + 1,2-dihexadecanoyl-sn-glycerol 3-phosphate  (cytosol_0)
   Genes: fig|106648.24.peg.1076

167. CDP-diacylglycerol synthetase (n-C16:0) (rxn08309_c0), EC 2.7.7.41
   CTP + 1,2-dihexadecanoyl-sn-glycerol 3-phosphate <=> PPi + H+ + CDP-1,2-dihexadecanoylglycerol  (cytosol_0)
   Genes: fig|106648.24.peg.2327 or fig|106648.24.peg.2452

168. Phosphatidylserine syntase (n-C16:0) (rxn09208_c0), EC 2.7.8.8
   L-Serine + CDP-1,2-dihexadecanoylglycerol => CMP + 2 H+ + phosphatidylserine dihexadecanoyl  (cytosol_0)
   Genes: fig|106648.24.peg.3777

169. Phosphatidylserine decarboxylase (n-C16:0) (rxn09200_c0), EC 4.1.1.65
   2 H+ + phosphatidylserine dihexadecanoyl <=> CO2 + phosphatidylethanolamine dihexadecanoyl  (cytosol_0)
   Genes: fig|106648.24.peg.4222

170. palmitoyl-1-acylglycerol-3-phosphate O-acyltransferase (rxn10211_c0), EC 2.3.1.51
   Palmitoyl-CoA + 1-hexadecanoyl-sn-glycerol 3-phosphate => CoA + 1,2-dihexadecanoyl-sn-glycerol 3-phosphate  (cytosol_0)
   Genes: fig|106648.24.peg.981

171. glycerol-3-phosphate acyltransferase (C16:1) (rxn08550_c0), EC 2.3.1.15
   2 H+ + Glycerol-3-phosphate + Hexadecenoyl-ACP => ACP + 1-hexadec-9-enoyl-sn-glycerol 3-phosphate  (cytosol_0)
   Genes: fig|106648.24.peg.446 or fig|106648.24.peg.2341

172. 1-hexadec-7-enoyl-sn-glycerol 3-phosphate O-acyltransferase (n-C16:1) (rxn08087_c0), EC 2.3.1.51
   H+ + Hexadecenoyl-ACP + 1-hexadec-9-enoyl-sn-glycerol 3-phosphate => ACP + 1,2-dihexadec-9-enoyl-sn-glycerol 3-phosphate  (cytosol_0)
   Genes: fig|106648.24.peg.981

173. CDP-diacylglycerol synthetase (n-C16:1) (rxn08310_c0), EC 2.7.7.41
   CTP + 1,2-dihexadec-9-enoyl-sn-glycerol 3-phosphate <=> PPi + H+ + CDP-1,2-dihexadec-9-enoylglycerol  (cytosol_0)
   Genes: fig|106648.24.peg.2452 or fig|106648.24.peg.2327

174. Phosphatidylserine syntase (n-C16:1) (rxn09209_c0), EC 2.7.8.8
   L-Serine + CDP-1,2-dihexadec-9-enoylglycerol => CMP + 2 H+ + phosphatidylserine dihexadec-9-enoyl  (cytosol_0)
   Genes: fig|106648.24.peg.3777

175. Phosphatidylserine decarboxylase (n-C16:1) (rxn09201_c0), EC 4.1.1.65
   2 H+ + phosphatidylserine dihexadec-9-enoyl <=> CO2 + phosphatidylethanolamine dihexadec-9enoyl  (cytosol_0)
   Genes: fig|106648.24.peg.4222

176. Phosphatidylglycerol synthase (n-C16:1) (rxn09112_c0), EC 2.7.8.5
   Glycerol-3-phosphate + CDP-1,2-dihexadec-9-enoylglycerol <=> CMP + Phosphatidylglycerophosphate dihexadec-9-enoyl  (cytosol_0)
   Genes: fig|106648.24.peg.4026

177. phosphatidylglycerol phosphate phosphatase (n-C16:1) (rxn09105_c0), EC 3.1.3.27
   H2O + Phosphatidylglycerophosphate dihexadec-9-enoyl => Phosphate + H+ + Phosphatidylglycerol dihexadec-9-enoyl  (cytosol_0)
   Genes: fig|106648.24.peg.4234

178. diacylglycerol kinase (n-C16:1) (rxn08298_c0), EC 2.7.1.107
   ATP + 1,2-Diacyl-sn-glycerol dihexadec-9-enoyl <=> ADP + 1,2-dihexadec-9-enoyl-sn-glycerol 3-phosphate  (cytosol_0)
   Genes: fig|106648.24.peg.1076

179. Lysophospholipase L1 (2-acylglycerophosphotidate, n-C16:1) (periplasm) (rxn08800_c0), EC 3.1.1.5
   H2O + 1-hexadec-9-enoyl-sn-glycerol 3-phosphate <=> 2 H+ + Glycerol-3-phosphate + hexadecenoate  (cytosol_0)
   Genes: fig|106648.24.peg.1412 or fig|106648.24.peg.2562 or fig|106648.24.peg.1404 or fig|106648.24.peg.1406 or fig|106648.24.peg.2542

180. glycerol-3-phosphate acyltransferase (C16:0) (rxn08549_c0), EC 2.3.1.15
   2 H+ + Glycerol-3-phosphate + Palmitoyl-ACP => ACP + 1-hexadecanoyl-sn-glycerol 3-phosphate  (cytosol_0)
   Genes: fig|106648.24.peg.446 or fig|106648.24.peg.2341

181. Lysophospholipase L1 (2-acylglycerophosphoethanolamine, n-C16:1) (periplasm) (rxn08807_c0), EC 3.1.1.5
   H2O + 1-Acyl-sn-glycero-3-phosphoethanolamine hexadec-9-enoyl <=> H+ + Glycerophosphoethanolamine + hexadecenoate  (cytosol_0)
   Genes: fig|106648.24.peg.2542 or fig|106648.24.peg.1406 or fig|106648.24.peg.1404 or fig|106648.24.peg.2562 or fig|106648.24.peg.1412

182. Lysophospholipase L2 (2-acylglycerophosphoethanolamine, n-C12:0) (rxn08838_c0), EC 3.1.1.5
   H2O + 2-Acyl-sn-glycero-3-phosphoethanolamine dodecanoyl <=> H+ + Glycerophosphoethanolamine + ddca  (cytosol_0)
   Genes: fig|106648.24.peg.1412 or fig|106648.24.peg.2562 or fig|106648.24.peg.1404 or fig|106648.24.peg.1406 or fig|106648.24.peg.2542

183. Lysophospholipase L1 (2-acylglycerophosphoethanolamine, n-C18:1) (periplasm) (rxn08809_c0), EC 3.1.1.5
   H2O + L-2-Lysophosphatidylethanolamine <=> H+ + Glycerophosphoethanolamine + octadecenoate  (cytosol_0)
   Genes: fig|106648.24.peg.2542 or fig|106648.24.peg.1406 or fig|106648.24.peg.1404 or fig|106648.24.peg.2562 or fig|106648.24.peg.1412

184. Lysophospholipase L2 (2-acylglycerophosphoethanolamine, n-C16:0) (rxn08841_c0), EC 3.1.1.5
   H2O + 2-Acyl-sn-glycero-3-phosphoethanolamine (n-C16:0) <=> H+ + Palmitate + Glycerophosphoethanolamine  (cytosol_0)
   Genes: fig|106648.24.peg.1404 or fig|106648.24.peg.1406 or fig|106648.24.peg.2542 or fig|106648.24.peg.1412 or fig|106648.24.peg.2562

185. Lysophospholipase L1 (2-acylglycerophosphoglycerol, n-C16:0) (periplasm) (rxn08813_c0), EC 3.1.1.5
   H2O + 1-Acyl-sn-glycero-3-phosphoglycerol hexadecanoyl <=> H+ + Palmitate + Glycerophosphoglycerol  (cytosol_0)
   Genes: fig|106648.24.peg.1412 or fig|106648.24.peg.2562 or fig|106648.24.peg.1406 or fig|106648.24.peg.1404 or fig|106648.24.peg.2542

186. Lysophospholipase L2 (2-acylglycerophosphoglycerol, n-C16:0) (rxn08848_c0), EC 3.1.1.5
   H2O + 2-Acyl-sn-glycero-3-phosphoglycerol hexadecanoyl <=> H+ + Palmitate + Glycerophosphoglycerol  (cytosol_0)
   Genes: fig|106648.24.peg.1412 or fig|106648.24.peg.2562 or fig|106648.24.peg.1404 or fig|106648.24.peg.1406 or fig|106648.24.peg.2542

187. Lysophospholipase L1 (2-acylglycerophosphoethanolamine, n-C16:0) (periplasm) (rxn08806_c0), EC 3.1.1.5
   H2O + 1-Acyl-sn-glycero-3-phosphoethanolamine hexadecanoyl <=> H+ + Palmitate + Glycerophosphoethanolamine  (cytosol_0)
   Genes: fig|106648.24.peg.2562 or fig|106648.24.peg.1412 or fig|106648.24.peg.2542 or fig|106648.24.peg.1404 or fig|106648.24.peg.1406

188. Lysophospholipase L2 (2-acylglycerophosphoethanolamine, n-C18:1) (rxn08844_c0), EC 3.1.1.5
   H2O + 2-Acyl-sn-glycero-3-phosphoethanolamine octadec-11-enoyl <=> H+ + Glycerophosphoethanolamine + octadecenoate  (cytosol_0)
   Genes: fig|106648.24.peg.2542 or fig|106648.24.peg.1406 or fig|106648.24.peg.1404 or fig|106648.24.peg.2562 or fig|106648.24.peg.1412

189. Lysophospholipase L2 (2-acylglycerophosphoethanolamine, n-C14:0) (rxn08839_c0), EC 3.1.1.5
   H2O + 2-Acyl-sn-glycero-3-phosphoethanolamine tetradecanoyl <=> H+ + Glycerophosphoethanolamine + Myristic acid  (cytosol_0)
   Genes: fig|106648.24.peg.1406 or fig|106648.24.peg.1404 or fig|106648.24.peg.2542 or fig|106648.24.peg.1412 or fig|106648.24.peg.2562

190. Lysophospholipase L2 (2-acylglycerophosphoethanolamine, n-C18:0) (rxn08843_c0), EC 3.1.1.5
   H2O + 2-Acyl-sn-glycero-3-phosphoethanolamine (n-C18:0) <=> H+ + Glycerophosphoethanolamine + ocdca  (cytosol_0)
   Genes: fig|106648.24.peg.2562 or fig|106648.24.peg.1412 or fig|106648.24.peg.2542 or fig|106648.24.peg.1404 or fig|106648.24.peg.1406

191. Lysophospholipase L1 (2-acylglycerophosphoethanolamine, n-C14:0) (periplasm) (rxn08804_c0), EC 3.1.1.5
   H2O + 1-Acyl-sn-glycero-3-phosphoethanolamine tetradecanoyl <=> H+ + Glycerophosphoethanolamine + Myristic acid  (cytosol_0)
   Genes: fig|106648.24.peg.2562 or fig|106648.24.peg.1412 or fig|106648.24.peg.2542 or fig|106648.24.peg.1406 or fig|106648.24.peg.1404

192. Lysophospholipase L1 (2-acylglycerophosphoethanolamine, n-C12:0) (periplasm) (rxn08803_c0), EC 3.1.1.5
   H2O + 1-Acyl-sn-glycero-3-phosphoethanolamine dodecanoyl <=> H+ + Glycerophosphoethanolamine + ddca  (cytosol_0)
   Genes: fig|106648.24.peg.2562 or fig|106648.24.peg.1412 or fig|106648.24.peg.2542 or fig|106648.24.peg.1406 or fig|106648.24.peg.1404

193. Lysophospholipase L1 (2-acylglycerophosphoethanolamine, n-C14:1) (periplasm) (rxn08805_c0), EC 3.1.1.5
   H2O + 1-Acyl-sn-glycero-3-phosphoethanolamine tetradec-7-enoyl <=> H+ + Glycerophosphoethanolamine + tetradecenoate  (cytosol_0)
   Genes: fig|106648.24.peg.1406 or fig|106648.24.peg.1404 or fig|106648.24.peg.2542 or fig|106648.24.peg.1412 or fig|106648.24.peg.2562

194. Lysophospholipase L2 (2-acylglycerophosphoethanolamine, n-C16:1) (rxn08842_c0), EC 3.1.1.5
   H2O + 2-Acyl-sn-glycero-3-phosphoethanolamine hexadec-9-enoyl <=> H+ + Glycerophosphoethanolamine + hexadecenoate  (cytosol_0)
   Genes: fig|106648.24.peg.1406 or fig|106648.24.peg.1404 or fig|106648.24.peg.2542 or fig|106648.24.peg.1412 or fig|106648.24.peg.2562

195. Lysophospholipase L1 (2-acylglycerophosphoglycerol, n-C16:1) (periplasm) (rxn08814_c0), EC 3.1.1.5
   H2O + 1-Acyl-sn-glycero-3-phosphoglycerol hexadec-9-enoyl <=> H+ + Glycerophosphoglycerol + hexadecenoate  (cytosol_0)
   Genes: fig|106648.24.peg.1404 or fig|106648.24.peg.1406 or fig|106648.24.peg.2542 or fig|106648.24.peg.1412 or fig|106648.24.peg.2562

196. Glycerophosphodiester phosphodiesterase (Glycerophosphoglycerol) (rxn08669_c0), EC 3.1.4.46
   H2O + Glycerophosphoglycerol => H+ + Glycerol-3-phosphate + Glycerol  (cytosol_0)
   Genes: fig|106648.24.peg.4253 or fig|106648.24.peg.200 or fig|106648.24.peg.624

197. Lysophospholipase L2 (2-acylglycerophosphoglycerol, n-C12:0) (rxn08845_c0), EC 3.1.1.5
   H2O + 2-Acyl-sn-glycero-3-phosphoglycerol dodecanoyl <=> H+ + ddca + Glycerophosphoglycerol  (cytosol_0)
   Genes: fig|106648.24.peg.2542 or fig|106648.24.peg.1406 or fig|106648.24.peg.1404 or fig|106648.24.peg.2562 or fig|106648.24.peg.1412

198. Lysophospholipase L1 (2-acylglycerophosphoglycerol, n-C12:0) (periplasm) (rxn08810_c0), EC 3.1.1.5
   H2O + 1-Acyl-sn-glycero-3-phosphoglycerol dodecanoyl <=> H+ + ddca + Glycerophosphoglycerol  (cytosol_0)
   Genes: fig|106648.24.peg.2542 or fig|106648.24.peg.1404 or fig|106648.24.peg.1406 or fig|106648.24.peg.2562 or fig|106648.24.peg.1412

199. Lysophospholipase L1 (2-acylglycerophosphoglycerol, n-C18:0) (periplasm) (rxn08815_c0), EC 3.1.1.5
   H2O + 1-Acyl-sn-glycero-3-phosphoglycerol octadecanoyl <=> H+ + ocdca + Glycerophosphoglycerol  (cytosol_0)
   Genes: fig|106648.24.peg.2562 or fig|106648.24.peg.1412 or fig|106648.24.peg.2542 or fig|106648.24.peg.1404 or fig|106648.24.peg.1406

200. Lysophospholipase L2 (2-acylglycerophosphoglycerol, n-C18:0) (rxn08850_c0), EC 3.1.1.5
   H2O + 2-Acyl-sn-glycero-3-phosphoglycerol octadecanoyl <=> H+ + ocdca + Glycerophosphoglycerol  (cytosol_0)
   Genes: fig|106648.24.peg.1406 or fig|106648.24.peg.1404 or fig|106648.24.peg.2542 or fig|106648.24.peg.1412 or fig|106648.24.peg.2562

201. Lysophospholipase L1 (2-acylglycerophosphoglycerol, n-C14:1) (periplasm) (rxn08812_c0), EC 3.1.1.5
   H2O + 1-Acyl-sn-glycero-3-phosphoglycerol tetradec-7-enoyl <=> H+ + Glycerophosphoglycerol + tetradecenoate  (cytosol_0)
   Genes: fig|106648.24.peg.1404 or fig|106648.24.peg.1406 or fig|106648.24.peg.2542 or fig|106648.24.peg.1412 or fig|106648.24.peg.2562

202. Lysophospholipase L2 (2-acylglycerophosphoglycerol, n-C14:0) (rxn08846_c0), EC 3.1.1.5
   H2O + 2-Acyl-sn-glycero-3-phosphoglycerol tetradecanoyl <=> H+ + Glycerophosphoglycerol + Myristic acid  (cytosol_0)
   Genes: fig|106648.24.peg.2562 or fig|106648.24.peg.1412 or fig|106648.24.peg.2542 or fig|106648.24.peg.1406 or fig|106648.24.peg.1404

203. Lysophospholipase L2 (2-acylglycerophosphoglycerol, n-C18:1) (rxn08851_c0), EC 3.1.1.5
   H2O + 2-Acyl-sn-glycero-3-phosphoglycerol octadec-11-enoyl <=> H+ + Glycerophosphoglycerol + octadecenoate  (cytosol_0)
   Genes: fig|106648.24.peg.2562 or fig|106648.24.peg.1412 or fig|106648.24.peg.2542 or fig|106648.24.peg.1406 or fig|106648.24.peg.1404

204. Lysophospholipase L1 (2-acylglycerophosphoglycerol, n-C14:0) (periplasm) (rxn08811_c0), EC 3.1.1.5
   H2O + 1-Acyl-sn-glycero-3-phosphoglycerol tetradecanoyl <=> H+ + Glycerophosphoglycerol + Myristic acid  (cytosol_0)
   Genes: fig|106648.24.peg.1412 or fig|106648.24.peg.2562 or fig|106648.24.peg.1406 or fig|106648.24.peg.1404 or fig|106648.24.peg.2542

205. Lysophospholipase L1 (2-acylglycerophosphoglycerol, n-C18:1) (periplasm) (rxn08816_c0), EC 3.1.1.5
   H2O + 1-Acyl-sn-glycero-3-phosphoglycerol octadec-11-enoyl <=> H+ + Glycerophosphoglycerol + octadecenoate  (cytosol_0)
   Genes: fig|106648.24.peg.2542 or fig|106648.24.peg.1404 or fig|106648.24.peg.1406 or fig|106648.24.peg.2562 or fig|106648.24.peg.1412

206. Lysophospholipase L2 (2-acylglycerophosphoglycerol, n-C16:1) (rxn08849_c0), EC 3.1.1.5
   H2O + 2-Acyl-sn-glycero-3-phosphoglycerol hexadec-9-enoyl <=> H+ + Glycerophosphoglycerol + hexadecenoate  (cytosol_0)
   Genes: fig|106648.24.peg.2562 or fig|106648.24.peg.1412 or fig|106648.24.peg.2542 or fig|106648.24.peg.1406 or fig|106648.24.peg.1404

207. fatty-acid--CoA ligase (hexadecenoate), peroxisomal (rxn09450_c0)
   ATP + CoA + hexadecenoate => PPi + AMP + Hexadecenoyl-CoA  (cytosol_0)
   Genes: fig|106648.24.peg.225 or fig|106648.24.peg.1550

208. fatty-acid--CoA ligase (octadecenoate) (rxn09448_c0)
   ATP + CoA + octadecenoate => PPi + AMP + Octadecenoyl-CoA  (cytosol_0)
   Genes: fig|106648.24.peg.1550 or fig|106648.24.peg.225

209. 1-tetradec-7-enoyl-sn-glycerol 3-phosphate O-acyltransferase (n-C14:1) (rxn08085_c0), EC 2.3.1.51
   H+ + Tetradecenoyl-ACP + 1-tetradec-7-enoyl-sn-glycerol 3-phosphate => ACP + 1,2-ditetradec-7-enoyl-sn-glycerol 3-phosphate  (cytosol_0)
   Genes: fig|106648.24.peg.981

210. diacylglycerol kinase (n-C14:1) (rxn08296_c0), EC 2.7.1.107
   ATP + 1,2-Diacyl-sn-glycerol ditetradec-7-enoyl <=> ADP + 1,2-ditetradec-7-enoyl-sn-glycerol 3-phosphate  (cytosol_0)
   Genes: fig|106648.24.peg.1076

211. CDP-diacylglycerol synthetase (n-C14:1) (rxn08308_c0), EC 2.7.7.41
   CTP + 1,2-ditetradec-7-enoyl-sn-glycerol 3-phosphate <=> PPi + H+ + CDP-1,2-ditetradec-7-enoylglycerol  (cytosol_0)
   Genes: fig|106648.24.peg.2452 or fig|106648.24.peg.2327

212. Phosphatidylserine syntase (n-C14:1) (rxn09207_c0), EC 2.7.8.8
   L-Serine + CDP-1,2-ditetradec-7-enoylglycerol => CMP + 2 H+ + phosphatidylserine ditetradec-7-enoyl  (cytosol_0)
   Genes: fig|106648.24.peg.3777

213. Phosphatidylserine decarboxylase (n-C14:1) (rxn09199_c0), EC 4.1.1.65
   2 H+ + phosphatidylserine ditetradec-7-enoyl <=> CO2 + phosphatidylethanolamine ditetradec-7-enoyl  (cytosol_0)
   Genes: fig|106648.24.peg.4222

214. 1-octadecanoyl-sn-glycerol 3-phosphate O-acyltransferase (n-C18:0) (rxn08088_c0), EC 2.3.1.51
   2 H+ + Octadecanoyl-ACP + 1-octadecanoyl-sn-glycerol 3-phosphate => ACP + 1,2-dioctadecanoyl-sn-glycerol 3-phosphate  (cytosol_0)
   Genes: fig|106648.24.peg.981

215. 7-methyl-octanoyl-ACP:malonyl-[acyl-carrier-protein] C-acyltransferase (decarboxylating) (rxn05392_c0), EC 2.3.1.0
   Malonyl-acyl-carrierprotein- + 7-methyl-octanoyl-ACP => CO2 + ACP + 9-methyl-3-oxo-decanoyl-ACP  (cytosol_0)
   Genes: fig|106648.24.peg.1493 and unknown gene

216. 9-methyl-3-oxo-decanoyl-ACP:NADP+ oxidoreductase (rxn05393_c0), EC 1.1.1.0
   H+ + 9-methyl-3-oxo-decanoyl-ACP + NADPH => NADP + 9-methyl-3-hydroxy-decanoyl-ACP  (cytosol_0)
   Genes: unknown gene

217. 9-methyl-3-hydroxy-decanoyl-ACP hydro-lyase (rxn05394_c0), EC 4.2.1.0
   9-methyl-3-hydroxy-decanoyl-ACP => 9-methyl-trans-dec-2-enoyl-ACP + H2O  (cytosol_0)
   Genes: unknown gene

218. 9-methyl-trans-dec-2-enoyl-ACP:NAD+ oxidoreductase (A-specific) (rxn05441_c0), EC 1.3.1.0
   NADH + H+ + 9-methyl-trans-dec-2-enoyl-ACP => NAD + 9-methyl-decanoyl-ACP  (cytosol_0)
   Genes: fig|106648.24.peg.552

219. 9-methyl-decanoyl-ACP:malonyl-[acyl-carrier-protein] C-acyltransferase (decarboxylating) (rxn05396_c0), EC 2.3.1.0
   Malonyl-acyl-carrierprotein- + 9-methyl-decanoyl-ACP => CO2 + ACP + 11-methyl-3-oxo-dodecanoyl-ACP  (cytosol_0)
   Genes: unknown gene and fig|106648.24.peg.1493

220. 11-methyl-3-oxo-dodecanoyl-ACP:NADP+ oxidoreductase (rxn05397_c0), EC 1.1.1.0
   NADPH + 11-methyl-3-oxo-dodecanoyl-ACP + H+ => 11-methyl-3-hydroxy-dodecanoyl-ACP + NADP  (cytosol_0)
   Genes: unknown gene

221. 11-methyl-3-hydroxy-dodecanoyl-ACP hydro-lyase (rxn05398_c0), EC 4.2.1.0
   11-methyl-3-hydroxy-dodecanoyl-ACP => 11-methyl-trans-dodec-2-enoyl-ACP + H2O  (cytosol_0)
   Genes: unknown gene

222. 11-methyl-trans-dodec-2-enoyl-ACP:NAD+ oxidoreductase (A-specific) (rxn05442_c0), EC 1.3.1.0
   NADH + H+ + 11-methyl-trans-dodec-2-enoyl-ACP => NAD + 11-methyl-dodecanoyl-ACP  (cytosol_0)
   Genes: fig|106648.24.peg.552

223. 11-methyl-dodecanoyl-ACP:malonyl-[acyl-carrier-protein] C-acyltransferase (decarboxylating) (rxn05400_c0), EC 2.3.1.0
   Malonyl-acyl-carrierprotein- + 11-methyl-dodecanoyl-ACP => CO2 + ACP + 13-methyl-3-oxo-tetra-decanoyl-ACP  (cytosol_0)
   Genes: fig|106648.24.peg.1493 and unknown gene

224. 13-methyl-3-oxo-tetra-decanoyl-ACP:NADP+ oxidoreductase (rxn05401_c0), EC 1.1.1.0
   13-methyl-3-oxo-tetra-decanoyl-ACP + H+ + NADPH => NADP + 13-methyl-3-hydroxy-tetra-decanoyl-ACP  (cytosol_0)
   Genes: unknown gene

225. 13-methyl-3-hydroxy-tetra-decanoyl-ACP hydro-lyase (rxn05402_c0), EC 4.2.1.0
   13-methyl-3-hydroxy-tetra-decanoyl-ACP => H2O + 13-methyl-trans-tetra-dec-2-enoyl-ACP  (cytosol_0)
   Genes: unknown gene

226. 13-methyl-trans-tetra-dec-2-enoyl-ACP:NAD+ oxidoreductase (A-specific) (rxn05443_c0), EC 1.3.1.0
   NADH + H+ + 13-methyl-trans-tetra-dec-2-enoyl-ACP => NAD + 13-methyl-tetra-decanoyl-ACP  (cytosol_0)
   Genes: fig|106648.24.peg.552

227. 13-methyl-tetra-decanoyl-ACP:malonyl-[acyl-carrier-protein] C-acyltransferase (decarboxylating) (rxn05404_c0), EC 2.3.1.0
   Malonyl-acyl-carrierprotein- + 13-methyl-tetra-decanoyl-ACP => CO2 + ACP + 15-methyl-3-oxo-hexa-decanoyl-ACP  (cytosol_0)
   Genes: fig|106648.24.peg.1493 and unknown gene

228. 15-methyl-3-oxo-hexa-decanoyl-ACP:NADP+ oxidoreductase (rxn05405_c0), EC 1.1.1.0
   NADPH + H+ + 15-methyl-3-oxo-hexa-decanoyl-ACP => 15-methyl-3-hydroxy-hexa-decanoyl-ACP + NADP  (cytosol_0)
   Genes: unknown gene

229. 15-methyl-3-hydroxy-hexa-decanoyl-ACP hydro-lyase (rxn05406_c0), EC 4.2.1.0
   15-methyl-3-hydroxy-hexa-decanoyl-ACP => 15-methyl-trans-hexa-dec-2-enoyl-ACP + H2O  (cytosol_0)
   Genes: unknown gene

230. 15-methyl-trans-hexa-dec-2-enoyl-ACP:NAD+ oxidoreductase (A-specific) (rxn05444_c0), EC 1.3.1.0
   NADH + H+ + 15-methyl-trans-hexa-dec-2-enoyl-ACP => NAD + 15-methyl-hexa-decanoyl-ACP  (cytosol_0)
   Genes: fig|106648.24.peg.552

231. 6-methyl-octanoyl-ACP:malonyl-[acyl-carrier-protein] C-acyltransferase (decarboxylating) (rxn05367_c0), EC 2.3.1.0
   Malonyl-acyl-carrierprotein- + 6-methyl-octanoyl-ACP => CO2 + ACP + 8-methyl-3-oxo-decanoyl-ACP  (cytosol_0)
   Genes: fig|106648.24.peg.1493 and unknown gene

232. 8-methyl-3-oxo-decanoyl-ACP:NADP+ oxidoreductase (rxn05368_c0), EC 1.1.1.0
   8-methyl-3-oxo-decanoyl-ACP + NADPH + H+ => NADP + 8-methyl-3-hydroxy-decanoyl-ACP  (cytosol_0)
   Genes: unknown gene

233. 8-methyl-3-hydroxy-decanoyl-ACP hydro-lyase (rxn05369_c0), EC 4.2.1.0
   8-methyl-3-hydroxy-decanoyl-ACP => H2O + 8-methyl-trans-dec-2-enoyl-ACP  (cytosol_0)
   Genes: unknown gene

234. 8-methyl-trans-dec-2-enoyl-ACP:NAD+ oxidoreductase (A-specific) (rxn05435_c0), EC 1.3.1.0
   NADH + H+ + 8-methyl-trans-dec-2-enoyl-ACP => NAD + 8-methyl-decanoyl-ACP  (cytosol_0)
   Genes: fig|106648.24.peg.552

235. 8-methyl-decanoyl-ACP:malonyl-[acyl-carrier-protein] C-acyltransferase (decarboxylating) (rxn05371_c0), EC 2.3.1.0
   Malonyl-acyl-carrierprotein- + 8-methyl-decanoyl-ACP => CO2 + ACP + 10-methyl-3-oxo-dodecanoyl-ACP  (cytosol_0)
   Genes: fig|106648.24.peg.1493 and unknown gene

236. 10-methyl-3-oxo-dodecanoyl-ACP:NADP+ oxidoreductase (rxn05372_c0), EC 1.1.1.0
   10-methyl-3-oxo-dodecanoyl-ACP + NADPH + H+ => NADP + 10-methyl-3-hydroxy-dodecanoyl-ACP  (cytosol_0)
   Genes: unknown gene

237. 10-methyl-3-hydroxy-dodecanoyl-ACP hydro-lyase (rxn05373_c0), EC 4.2.1.0
   10-methyl-3-hydroxy-dodecanoyl-ACP => 10-methyl-trans-dodec-2-enoyl-ACP + H2O  (cytosol_0)
   Genes: unknown gene

238. 10-methyl-trans-dodec-2-enoyl-ACP:NAD+ oxidoreductase (A-specific) (rxn05436_c0), EC 1.3.1.0
   NADH + H+ + 10-methyl-trans-dodec-2-enoyl-ACP => NAD + 10-methyl-dodecanoyl-ACP  (cytosol_0)
   Genes: fig|106648.24.peg.552

239. 10-methyl-dodecanoyl-ACP:malonyl-[acyl-carrier-protein] C-acyltransferase (decarboxylating) (rxn05375_c0), EC 2.3.1.0
   Malonyl-acyl-carrierprotein- + 10-methyl-dodecanoyl-ACP => CO2 + ACP + 12-methyl-3-oxo-tetra-decanoyl-ACP  (cytosol_0)
   Genes: fig|106648.24.peg.1493 and unknown gene

240. 12-methyl-3-oxo-tetra-decanoyl-ACP:NADP+ oxidoreductase (rxn05376_c0), EC 1.1.1.0
   H+ + NADPH + 12-methyl-3-oxo-tetra-decanoyl-ACP => NADP + 12-methyl-3-hydroxy-tetra-decanoyl-ACP  (cytosol_0)
   Genes: unknown gene

241. 12-methyl-3-hydroxy-tetra-decanoyl-ACP hydro-lyase (rxn05377_c0), EC 4.2.1.0
   12-methyl-3-hydroxy-tetra-decanoyl-ACP => 12-methyl-trans-tetra-dec-2-enoyl-ACP + H2O  (cytosol_0)
   Genes: unknown gene

242. 12-methyl-trans-tetra-dec-2-enoyl-ACP:NAD+ oxidoreductase (A-specific) (rxn05437_c0), EC 1.3.1.0
   NADH + H+ + 12-methyl-trans-tetra-dec-2-enoyl-ACP => NAD + 12-methyl-tetra-decanoyl-ACP  (cytosol_0)
   Genes: fig|106648.24.peg.552

243. 12-methyl-tetra-decanoyl-ACP:malonyl-[acyl-carrier-protein] C-acyltransferase (decarboxylating) (rxn05379_c0), EC 2.3.1.0
   Malonyl-acyl-carrierprotein- + 12-methyl-tetra-decanoyl-ACP => CO2 + ACP + 14-methyl-3-oxo-hexa-decanoyl-ACP  (cytosol_0)
   Genes: fig|106648.24.peg.1493 and unknown gene

244. 14-methyl-3-oxo-hexa-decanoyl-ACP:NADP+ oxidoreductase (rxn05380_c0), EC 1.1.1.0
   NADPH + H+ + 14-methyl-3-oxo-hexa-decanoyl-ACP => 14-methyl-3-hydroxy-hexa-decanoyl-ACP + NADP  (cytosol_0)
   Genes: unknown gene

245. 14-methyl-3-hydroxy-hexa-decanoyl-ACP hydro-lyase (rxn05381_c0), EC 4.2.1.0
   14-methyl-3-hydroxy-hexa-decanoyl-ACP => 14-methyl-trans-hexa-dec-2-enoyl-ACP + H2O  (cytosol_0)
   Genes: unknown gene